MapMan bin: DNA damage response > DNA repair polymerase activities > DNA polymerase zeta heterodimer
Species: Brachypodium distachyon
Database: MapMan bin assignment (PLAZA 5.0)
Identifier: 14.2.6
Parent bin: DNA damage response > DNA repair polymerase activities
Child terms with annotated genes: DNA damage response > DNA repair polymerase activities > DNA polymerase zeta heterodimer > catalytic subunit REV3 (1); DNA damage response > DNA repair polymerase activities > DNA polymerase zeta heterodimer > processivity subunit REV7 (1)

DNA damage response > DNA repair polymerase activities > DNA polymerase zeta heterodimer > catalytic subunit REV3 (1):
- LOC100843632 (DNA polymerase zeta catalytic subunit)

DNA damage response > DNA repair polymerase activities > DNA polymerase zeta heterodimer > processivity subunit REV7 (1):
- Bradi3g41645
